A KEGG organism pathway
Organism: Roseovarius indicus (Prokaryotes > Bacteria > Alphaproteobacteria > Roseovarius)
Genes are placed on KEGG's reference pathway by orthology. The organism may not use every step.

Reaction sequence 1:
(1) Phosphoenolpyruvate + D-Erythrose 4-phosphate => 2-Dehydro-3-deoxy-D-arabino-heptonate 7-phosphate. Phosphoenolpyruvate + D-Erythrose 4-phosphate + H2O <=> 2-Dehydro-3-deoxy-D-arabino-heptonate 7-phosphate + Orthophosphate (R01826, EC 2.5.1.54). Catalysed by 3-deoxy-7-phosphoheptulonate synthase: aroG (RIdsm_03863), aroH (RIdsm_02847).
(2) 2-Dehydro-3-deoxy-D-arabino-heptonate 7-phosphate => 3-Dehydroquinate. 2-Dehydro-3-deoxy-D-arabino-heptonate 7-phosphate <=> 3-Dehydroquinate + Orthophosphate (R03083, EC 4.2.3.4). Catalysed by 3-dehydroquinate synthase: aroB (RIdsm_02584).
(3) 3-Dehydroquinate <=> 3-Dehydroshikimate. 3-Dehydroquinate <=> 3-Dehydroshikimate + H2O (R03084, EC 4.2.1.10). Catalysed by 3-dehydroquinate dehydratase II: aroQ_2 (RIdsm_02691), aroQ_1 (RIdsm_00842).
(4) 3-Dehydroshikimate <=> Shikimate. Shikimate + NADP+ <=> 3-Dehydroshikimate + NADPH + H+ (R02413, EC 1.1.1.25). Catalysed by shikimate dehydrogenase: aroE_2 (RIdsm_05240).
(5) Shikimate => Shikimate 3-phosphate. ATP + Shikimate <=> ADP + Shikimate 3-phosphate (R02412, EC 2.7.1.71). Catalysed by shikimate kinase: aroK_2 (RIdsm_02583).
(6) Shikimate 3-phosphate <=> 5-O-(1-Carboxyvinyl)-3-phosphoshikimate. Phosphoenolpyruvate + Shikimate 3-phosphate <=> Orthophosphate + 5-O-(1-Carboxyvinyl)-3-phosphoshikimate (R03460, EC 2.5.1.19). Catalysed by 3-phosphoshikimate 1-carboxyvinyltransferase: aroA (RIdsm_04127).
(7) 5-O-(1-Carboxyvinyl)-3-phosphoshikimate => Chorismate. 5-O-(1-Carboxyvinyl)-3-phosphoshikimate <=> Chorismate + Orthophosphate (R01714, EC 4.2.3.5). Catalysed by chorismate synthase: aroC (RIdsm_04794).

Reaction sequence 2:
(1) Chorismate => Anthranilate. Chorismate + Ammonia <=> Anthranilate + Pyruvate + H2O (R00985, EC 4.1.3.27). Catalysed by anthranilate synthase component I: trpE (RIdsm_02473); anthranilate synthase component II: pabA (RIdsm_02468). Alternatively: Chorismate + L-Glutamine <=> Anthranilate + Pyruvate + L-Glutamate (R00986, EC 4.1.3.27). Catalysed by anthranilate synthase component I: trpE; anthranilate synthase component II: pabA.
(2) Anthranilate <=> N-(5-Phospho-D-ribosyl)anthranilate. N-(5-Phospho-D-ribosyl)anthranilate + Diphosphate <=> Anthranilate + 5-Phospho-alpha-D-ribose 1-diphosphate (R01073, EC 2.4.2.18). Catalysed by anthranilate phosphoribosyltransferase: trpD (RIdsm_02467).
(3) N-(5-Phospho-D-ribosyl)anthranilate <=> 1-(2-Carboxyphenylamino)-1-deoxy-D-ribulose 5-phosphate (R03509, EC 5.3.1.24). Catalysed by phosphoribosylanthranilate isomerase: trpF (RIdsm_04118).
(4) 1-(2-Carboxyphenylamino)-1-deoxy-D-ribulose 5-phosphate <=> Indoleglycerol phosphate. 1-(2-Carboxyphenylamino)-1-deoxy-D-ribulose 5-phosphate <=> Indoleglycerol phosphate + CO2 + H2O (R03508, EC 4.1.1.48). Catalysed by indole-3-glycerol phosphate synthase: trpC (RIdsm_02466).
(5) Indoleglycerol phosphate <=> L-Tryptophan. L-Serine + Indoleglycerol phosphate <=> L-Tryptophan + D-Glyceraldehyde 3-phosphate + H2O (R02722, EC 4.2.1.20). Catalysed by tryptophan synthase alpha chain: trpA (RIdsm_04102); tryptophan synthase beta chain: trpB (RIdsm_04116).

Reaction sequence 3:
(1) Chorismate <=> Prephenate (R01715, EC 5.4.99.5). Catalysed by chorismate mutase: RIdsm_04821.
(2) Prephenate => Phenylpyruvate. Prephenate <=> Phenylpyruvate + H2O + CO2 (R01373, EC 4.2.1.51). Catalysed by prephenate dehydratase: pheA (RIdsm_00152).
(3) Phenylpyruvate <=> L-Phenylalanine. L-Phenylalanine + 2-Oxoglutarate <=> Phenylpyruvate + L-Glutamate (R00694, EC 2.6.1.1, 2.6.1.9). Catalysed by aspartate aminotransferase: RIdsm_03356, RIdsm_04371; aspartate aminotransferase: tyrB (RIdsm_04709); histidinol-phosphate aminotransferase: hisC (RIdsm_03560), hisC2 (RIdsm_04219).

Further reactions:
Prephenate <=> 3-(4-Hydroxyphenyl)pyruvate. Prephenate + NAD+ <=> 3-(4-Hydroxyphenyl)pyruvate + CO2 + NADH + H+ (R01728, EC 1.3.1.12). Catalysed by cyclohexadieny/prephenate dehydrogenase: tyrC (RIdsm_04218).
3-(4-Hydroxyphenyl)pyruvate <=> L-Tyrosine. L-Tyrosine + 2-Oxoglutarate <=> 3-(4-Hydroxyphenyl)pyruvate + L-Glutamate (R00734, EC 2.6.1.1, 2.6.1.9). Catalysed by aspartate aminotransferase: RIdsm_03356, RIdsm_04371; aspartate aminotransferase: tyrB; histidinol-phosphate aminotransferase: hisC, hisC2.
L-Arogenate => L-Tyrosine. L-Arogenate + NAD+ <=> L-Tyrosine + CO2 + NADH + H+ (R00732, EC 1.3.1.43). Catalysed by cyclohexadieny/prephenate dehydrogenase: tyrC.
L-Arogenate => L-Phenylalanine. L-Arogenate <=> L-Phenylalanine + H2O + CO2 (R00691, EC 4.2.1.51). Catalysed by prephenate dehydratase: pheA.
3-Dehydroshikimate => 3,4-Dihydroxybenzoate. 3-Dehydroshikimate <=> 3,4-Dihydroxybenzoate + H2O (R01627, EC 4.2.1.118). Catalysed by 3-dehydroshikimate dehydratase: lly (RIdsm_00846).
Shikimate <=> 3-Dehydroshikimate. Shikimate + NAD+ <=> 3-Dehydroshikimate + NADH + H+ (R06847, EC 1.1.1.24). Catalysed by quinate/shikimate dehydrogenase (NAD+): aroE_1 (RIdsm_00847).
Indoleglycerol phosphate <=> Indole. Indoleglycerol phosphate <=> Indole + D-Glyceraldehyde 3-phosphate (R02340, EC 4.2.1.20). Catalysed by tryptophan synthase alpha chain: trpA; tryptophan synthase beta chain: trpB.
Indole => L-Tryptophan. L-Serine + Indole <=> L-Tryptophan + H2O (R00674, EC 4.2.1.20). Catalysed by tryptophan synthase alpha chain: trpA; tryptophan synthase beta chain: trpB.
L-Phenylalanine => L-Tyrosine. Tetrahydrobiopterin + L-Phenylalanine + Oxygen <=> Dihydrobiopterin + L-Tyrosine + H2O (R01795, EC 1.14.16.1). Catalysed by phenylalanine-4-hydroxylase: phhA (RIdsm_03816).
Quinate <=> 3-Dehydroquinate. Quinate + NAD+ <=> 3-Dehydroquinate + NADH + H+ (R01872, EC 1.1.1.24). Catalysed by quinate/shikimate dehydrogenase (NAD+): aroE_1.

The pathway described above: Phenylalanine, tyrosine and tryptophan biosynthesis - Roseovarius indicus
KEGG pathway rid00400
Class: Metabolism > Amino acid metabolism

Modules complete in this genome:
Shikimate pathway, phosphoenolpyruvate + erythrose-4P => chorismate (M00022)
Tryptophan biosynthesis, chorismate => tryptophan (M00023)
